EMBL GEMs Natranaerobius trueperi DSM 18760: Murein Recycling
Organism: Natranaerobius trueperi DSM 18760
10 reactions and 6 genes.
The model file names no subsystems; reactions are grouped by the subsystem or pathway that their identifiers have in BiGG, VMH, KEGG or MetaCyc, so a group may be only a fragment of its pathway.

1. Murein D,D-endopeptidase (murein4px4px4p) (periplasm) (MDDEP4pp)
   H2O + Three disacharide linked murein units (tetrapeptide crosslinked tetrapeptide (A2pm->D-ala) & tetrapeptide corsslinked tetrapeptide (A2pm->D-ala)) (middle of chain) → Three disacharide linked murein units (tetrapeptide crosslinked tetrapeptide (A2pm->D-ala), one uncrosslinked tetrapaptide) (middle of chain)  (periplasm)

2. Murein lytic transglycosylase (murein4px4p4p) (periplasm) (MLTGY4pp)
   Three disacharide linked murein units (tetrapeptide crosslinked tetrapeptide (A2pm->D-ala), one uncrosslinked tetrapaptide) (middle of chain) → N-Acetyl-D-glucosamine(anhydrous)N-Acetylmuramyl-tetrapeptide + Two disacharide linked murein units, tetrapeptide corsslinked tetrapeptide (A2pm->D-ala) (middle of chain)  (periplasm)
   Genes: WP_089022317.1 or WP_089023987.1

3. N-Acetyl-D-glucosamine(anhydrous)N-Acetylmuramyl-tetrapeptide L,D-carboxypeptidase (periplasmic) (AGM4PCPpp)
   N-Acetyl-D-glucosamine(anhydrous)N-Acetylmuramyl-tetrapeptide + H2O → D-Alanine + N-Acetyl-D-glucosamine(anhydrous)N-Acetylmuramyl-tripeptide  (periplasm)

4. N-Acetyl-D-glucosamine(anhydrous)N-Acetylmuramyl-tripeptide amidase (periplasm) (AGM3PApp)
   N-Acetyl-D-glucosamine(anhydrous)N-Acetylmuramyl-tripeptide + H2O → L-alanine-D-glutamate-meso-2,6-diaminoheptanedioate + N-Acetyl-D-glucosamine(anhydrous)N-Acetylmuramic acid  (periplasm)

5. Murein D,D-endopeptidase (murein4px4p) (periplasm) (MDDEP1pp)
   H2O + Two disacharide linked murein units, tetrapeptide corsslinked tetrapeptide (A2pm->D-ala) (middle of chain) → Two linked disacharide tetrapeptide murein units (uncrosslinked, middle of chain)  (periplasm)

6. Murein lytic transglycosylase (murein4p4p) (periplasm) (MLTGY1pp)
   Two linked disacharide tetrapeptide murein units (uncrosslinked, middle of chain) → 2 N-Acetyl-D-glucosamine(anhydrous)N-Acetylmuramyl-tetrapeptide  (periplasm)
   Genes: WP_089022317.1 or WP_089023987.1

7. Murein L,D-endopeptidase (murein3px3p) (periplasm) (MLDEP1pp)
   H2O + Two disacharide linked murein units, tripeptide crosslinked tripeptide (A2pm->A2pm) (middle of chain) → Two linked disacharide tripeptide murein units (uncrosslinked, middle of chain)  (periplasm)
   Genes: WP_089023070.1 or WP_089023192.1 or WP_089023610.1 or WP_089023811.1

8. Murein lytic transglycosylase (murein3p3p) (periplasm) (MLTGY3pp)
   Two linked disacharide tripeptide murein units (uncrosslinked, middle of chain) → 2 N-Acetyl-D-glucosamine(anhydrous)N-Acetylmuramyl-tripeptide  (periplasm)
   Genes: WP_089022317.1 or WP_089023987.1

9. Murein L,D-endopeptidase (murein5px3p) (periplasm) (MLDEP2pp)
   H2O + Two disacharide linked murein units, pentapeptide corsslinked tripeptide (A2pm->A2pm) (middle of chain) → Two linked disacharide pentapeptide and tripeptide murein units (uncrosslinked, middle of chain)  (periplasm)
   Genes: WP_089023070.1 or WP_089023192.1 or WP_089023610.1 or WP_089023811.1

10. Murein lytic transglycosylase (murein4p3p) (periplasm) (MLTGY2pp)
   Two linked disacharide tetrapeptide and tripeptide murein units (uncrosslinked, middle of chain) → N-Acetyl-D-glucosamine(anhydrous)N-Acetylmuramyl-tripeptide + N-Acetyl-D-glucosamine(anhydrous)N-Acetylmuramyl-tetrapeptide  (periplasm)
   Genes: WP_089022317.1 or WP_089023987.1